# Amino sugar and nucleotide sugar metabolism - Pseudoblastomonas marina
KEGG pathway bmaa00520
Organism: Pseudoblastomonas marina (Prokaryotes > Bacteria > Alphaproteobacteria > Pseudoblastomonas)
Genes are placed on KEGG's reference pathway by orthology. The organism may not use every step.
Class: Metabolism > Glycan biosynthesis and metabolism

## UDP-MurNAc biosynthesis, Fru-6P => UDP-MurNAc (module M00995, complete in this genome)
(1) D-Fructose 6-phosphate => D-Glucosamine 6-phosphate. L-Glutamine + D-Fructose 6-phosphate <=> L-Glutamate + D-Glucosamine 6-phosphate (R00768, EC 2.6.1.16). Catalysed by glutamine---fructose-6-phosphate transaminase (isomerizing): glmS (T8S45_02270).
(2) D-Glucosamine 6-phosphate <=> alpha-D-Glucosamine 1-phosphate. alpha-D-Glucosamine 1-phosphate <=> D-Glucosamine 6-phosphate (R02060, EC 5.4.2.10). Catalysed by phosphoglucosamine mutase: glmM (T8S45_09715).
(3) alpha-D-Glucosamine 1-phosphate => N-Acetyl-alpha-D-glucosamine 1-phosphate. Acetyl-CoA + alpha-D-Glucosamine 1-phosphate <=> CoA + N-Acetyl-alpha-D-glucosamine 1-phosphate (R05332, EC 2.3.1.157). Catalysed by bifunctional UDP-N-acetylglucosamine pyrophosphorylase / glucosamine-1-phosphate N-acetyltransferase: glmU (T8S45_02250).
(4) N-Acetyl-alpha-D-glucosamine 1-phosphate => UDP-N-acetyl-alpha-D-glucosamine. UTP + N-Acetyl-alpha-D-glucosamine 1-phosphate <=> Diphosphate + UDP-N-acetyl-alpha-D-glucosamine (R00416, EC 2.7.7.23). Catalysed by bifunctional UDP-N-acetylglucosamine pyrophosphorylase / glucosamine-1-phosphate N-acetyltransferase: glmU.
(5) UDP-N-acetyl-alpha-D-glucosamine => UDP-N-acetyl-3-(1-carboxyvinyl)-D-glucosamine. Phosphoenolpyruvate + UDP-N-acetyl-alpha-D-glucosamine <=> UDP-N-acetyl-3-(1-carboxyvinyl)-D-glucosamine + Orthophosphate (R00660, EC 2.5.1.7). Catalysed by UDP-N-acetylglucosamine 1-carboxyvinyltransferase: murA (T8S45_12745).
(6) UDP-N-acetyl-3-(1-carboxyvinyl)-D-glucosamine => UDP-N-acetylmuramate. UDP-N-acetylmuramate + NAD+ <=> UDP-N-acetyl-3-(1-carboxyvinyl)-D-glucosamine + NADH + H+ (R03191, EC 1.3.1.98). Catalysed by UDP-N-acetylmuramate dehydrogenase: murB (T8S45_07950). Alternatively: UDP-N-acetylmuramate + NADP+ <=> UDP-N-acetyl-3-(1-carboxyvinyl)-D-glucosamine + NADPH + H+ (R03192, EC 1.3.1.98). Catalysed by UDP-N-acetylmuramate dehydrogenase: murB.

## GDP-Man biosynthesis, Fru-6P => GDP-Man (module M01000, complete in this genome)
(1) D-Fructose 6-phosphate <=> D-Mannose 6-phosphate. D-Mannose 6-phosphate <=> D-Fructose 6-phosphate (R00772, EC 5.3.1.8). Catalysed by mannose-6-phosphate isomerase: T8S45_01225; mannose-1-phosphate guanylyltransferase / mannose-6-phosphate isomerase: T8S45_01220.
(2) D-Mannose 6-phosphate <=> D-Mannose 1-phosphate (R01818, EC 5.4.2.8). Catalysed by phosphomannomutase: T8S45_11090.
(3) D-Mannose 1-phosphate <=> GDP-mannose. GTP + D-Mannose 1-phosphate <=> Diphosphate + GDP-mannose (R00885, EC 2.7.7.13). Catalysed by mannose-1-phosphate guanylyltransferase / mannose-6-phosphate isomerase: T8S45_01220.

## UDP-GlcA/GalA biosynthesis, UDP-Glc => UDP-GlcA => UDP-GalA (module M00999, complete in this genome)
(1) UDP-glucose => UDP-glucuronate. UDP-glucose + H2O + 2 NAD+ <=> UDP-glucuronate + 2 NADH + 2 H+ (R00286, EC 1.1.1.22). Catalysed by UDPglucose 6-dehydrogenase: T8S45_00740.
(2) UDP-glucuronate <=> UDP-D-galacturonate (R01385, EC 5.1.3.6). Catalysed by UDP-glucuronate 4-epimerase: T8S45_13695.

## UDP-Glc biosynthesis, Glc => UDP-Glc (module M00549, partly present)
(1) alpha-D-Glucose => alpha-D-Glucose 6-phosphate. ATP + alpha-D-Glucose <=> ADP + alpha-D-Glucose 6-phosphate (R01786, EC 2.7.1.2). Catalysed by glucokinase: T8S45_09230.
(2) alpha-D-Glucose 6-phosphate <=> D-Glucose 1-phosphate. Reaction R00959. No gene is listed for this step.
(3) D-Glucose 1-phosphate <=> UDP-glucose. UTP + D-Glucose 1-phosphate <=> Diphosphate + UDP-glucose (R00289, EC 2.7.7.9). Catalysed by UTP--glucose-1-phosphate uridylyltransferase: T8S45_12750.

## UDP-MurNAc biosynthesis, anhMurNAc => UDP-MurNAc (module M00996, partly present)
(1) 1,6-Anhydro-N-acetyl-beta-muramate => N-Acetylmuramic acid 6-phosphate. Reaction R12755. No gene is listed for this step.
(2) N-Acetylmuramic acid 6-phosphate => N-Acetylmuramate. Reaction R11785. No gene is listed for this step.
(3) N-Acetylmuramate => N-Acetylmuramic acid alpha-1-phosphate. N-Acetylmuramate + ATP <=> N-Acetylmuramic acid alpha-1-phosphate + ADP (R11024, EC 2.7.1.221). Catalysed by N-acetylmuramate 1-kinase: T8S45_04785.
(4) N-Acetylmuramic acid alpha-1-phosphate => UDP-N-acetylmuramate. N-Acetylmuramic acid alpha-1-phosphate + UTP <=> UDP-N-acetylmuramate + Diphosphate (R11025, EC 2.7.7.99). Catalysed by N-acetyl-alpha-D-muramate 1-phosphate uridylyltransferase: T8S45_04780.

## Further reactions
UDP-glucose <=> UDP-alpha-D-galactose (R00291, EC 5.1.3.2). Catalysed by UDP-glucose 4-epimerase: galE (T8S45_08585), T8S45_11495.
UDP-N-acetyl-alpha-D-glucosamine <=> UDP-N-acetyl-D-mannosamine (R00420, EC 5.1.3.14). Catalysed by UDP-N-acetylglucosamine 2-epimerase (non-hydrolysing): wecB (T8S45_11560).
N-Acetyl-D-glucosamine => N-Acetyl-alpha-D-glucosamine 1-phosphate. N-Acetyl-D-glucosamine + ATP <=> N-Acetyl-alpha-D-glucosamine 1-phosphate + ADP (R08968, EC 2.7.1.162, 2.7.1.-). Catalysed by N-acetylmuramate 1-kinase: T8S45_04785.
Chitobiose => N-Acetyl-D-glucosamine. Chitobiose + H2O <=> 2 N-Acetyl-D-glucosamine (R00022, EC 3.2.1.52). Catalysed by beta-N-acetylhexosaminidase: nagZ (T8S45_08185).
alpha-D-Glucose 6-phosphate <=> beta-D-Fructose 6-phosphate (R02740, EC 5.3.1.9). Catalysed by glucose-6-phosphate isomerase: pgi (T8S45_04970).
alpha-D-Glucose 6-phosphate <=> D-Fructose 6-phosphate (R13199, EC 5.3.1.9). Catalysed by glucose-6-phosphate isomerase: pgi.
D-Glucose 1-phosphate => dTDP-glucose. dTTP + D-Glucose 1-phosphate <=> Diphosphate + dTDP-glucose (R02328, EC 2.7.7.24). Catalysed by glucose-1-phosphate thymidylyltransferase: rfbA (T8S45_11345).
D-Mannose => D-Mannose 6-phosphate. Protein N(pi)-phospho-L-histidine + D-Mannose <=> Protein histidine + D-Mannose 6-phosphate (R02630, EC 2.7.1.191). Catalysed by mannose PTS system EIIA component: T8S45_02065.
GDP-mannose <=> GDP-L-galactose (R00889, EC 5.1.3.18). Catalysed by GDP-D-mannose 3', 5'-epimerase: T8S45_11495.
GDP-mannose <=> GDP-L-gulose (R07672, EC 5.1.3.18). Catalysed by GDP-D-mannose 3', 5'-epimerase: T8S45_11495.

## Modules complete in this genome
UDP-GlcNAc biosynthesis, prokaryotes, Fru-6P => UDP-GlcNAc (M00909)
UDP-MurNAc biosynthesis, Fru-6P => UDP-MurNAc (M00995)
UDP-GlcA/GalA biosynthesis, UDP-Glc => UDP-GlcA => UDP-GalA (M00999)
GDP-Man biosynthesis, Fru-6P => GDP-Man (M01000)
